A pathway in Danio rerio.

How the pathway is wired:
- LacCer => GA2 (catalysed by b4galnt1b; Rhea 47565; EC:2.4.1.92)
- LacCer => GM3 (catalysed by st3gal5; Rhea 18418; EC:2.4.3.9)
- GA2 => GM2a
- GA2 => LacCer (Rhea 48453)
- GA2 => GA1/ Asialo-GM1 (catalysed by b3galt4; Rhea 41961; EC:2.4.1.62; PMID 9582303)
- GA1/ Asialo-GM1 => GM1b (catalysed by (st3gal2, st3gal1l3, st3gal4); Rhea 47561; EC:2.4.3.2)
- GM1b => GD1c (catalysed by (st8sia1, st8sia5); Rhea 47577)
- GM3 => LacCer (catalysed by (neu4, neu3.1); Rhea 47901; EC:3.2.1.18)
- GM3 => GM2 (catalysed by b4galnt1b; Rhea 12589; EC:2.4.1.92)
- GM3 => GD3 (catalysed by ST8SIA6; Rhea 48289)
- GM2 => GM3 (catalysed by (hexb, hexa); Rhea 47941; EC:3.2.1.52)
- GM2 => GM1 (catalysed by b3galt4; Rhea 16774; EC:2.4.1.62)
- GM1 => GD1a (catalysed by (st3gal2, st3gal1l3, st3gal4); Rhea 18022; EC:2.4.3.2)
- GD1a => GT1a (catalysed by (st8sia1, st8sia5); Rhea 41769)
- GD3 => GM3 (catalysed by (neu4, neu3.1); Rhea 48125; EC:3.2.1.18)
- GD3 => GD2 (catalysed by b4galnt1b; Rhea 43273; EC:2.4.1.92)
- GD3 => GT3 (catalysed by (st8sia1, st8sia5); Rhea 41765; PMID 8631981)
- GD2 => GD1b (catalysed by b3galt4; Rhea 47569; EC:2.4.1.62)
- GD1b => GT1b (catalysed by st3gal2; Rhea 47573; EC:2.4.3.4)
- GT1b => GD1b (Rhea 47861)
- GT1b => GQ1b (catalysed by (st8sia1, st8sia5); Rhea 41773)
- GQ1b => GT1b (Rhea 48157)
- GT3 => GT2 (catalysed by b4galnt1b; Rhea 47581; EC:2.4.1.92)
- GT2 => GT1c (Rhea 47585)
- GT1c => GQ1c (catalysed by st3gal4; Rhea 47589; EC:2.4.3.2)
- GQ1c => GT1c (Rhea 48533)
- GQ1c => GP1c (catalysed by st8sia5; Rhea 47593)
- GP1c => GQ1c (Rhea 48529)

Members (13): hexb, hexa, st8sia1, st8sia6, b3galt4, st3gal2, st8sia5, st3gal4, b4galnt1b, neu4, neu3.1, st3gal5, st3gal1l3

Compounds: GD3, GM2, GA2, GP1c, GQ1b, GT1c, GM1b, GM3, GT2, GT1a, GM1, GD1c, GQ1c, GD1a, GD2, GM2a, GA1/ Asialo-GM1, GT3, LacCer, GD1b, GT1b

Pathway name: Ganglio series sphingolipid metabolism
Danio rerio pathway, WikiPathways WP5299
This pathway was inferred from Homo sapiens pathway WP5299.gpml (WP5299_r141743) with a 95.0% conversion rate.
Classified as: ganglioside metabolic pathway; lipid metabolic pathway; sphingolipid metabolic pathway

Ganglio- series of glycosphingolipids, biosynthesis

Literature for components:
- neu4: PMID 15847605
References:
- Yamashiro S et al. (1995) Substrate specificity of beta 1,4-N-acetylgalactosaminyltransferase in vitro and in cDNA-transfected cells. GM2/GD2 synthase efficiently generates asialo-GM2 in certain cells. J Biol Chem. PMID 7890749
- Amado M et al. (1998) A family of human beta3-galactosyltransferases. Characterization of four members of a UDP-galactose:beta-N-acetyl-glucosamine/beta-nacetyl-galactosamine beta-1,3-galactosyltransferase family. J Biol Chem. PMID 9582303
- Nakayama J et al. (1996) Expression cloning of a human GT3 synthase. GD3 AND GT3 are synthesized by a single enzyme. J Biol Chem. PMID 8631981
- Yamaguchi K et al. (2005) Evidence for mitochondrial localization of a novel human sialidase (NEU4). Biochem J. PMID 15847605
- Inokuchi, J-I et al. (2014) Map 3: Biosynthetic Pathways of Glycosphingolipids https://doi.org/10.1007/978-4-431-54240-7_162. DOI 10.1007/978-4-431-54240-7_162
- Merril AH Jr (2005) SphinGOMAP--a web-based biosynthetic pathway map of sphingolipids and glycosphingolipids. Glycobiology. PMID 15938018